MapMan bin: Photosynthesis > photophosphorylation > photosystem II > photosynthetic acclimation > regulatory acetylation > lysine acetyltransferase (NSI)
Species: Ananas comosus
Database: MapMan bin assignment (PLAZA 5.0)
Identifier: 1.1.1.5.2.1
Parent bin: Photosynthesis > photophosphorylation > photosystem II > photosynthetic acclimation > regulatory acetylation

Genes assigned to this bin (1):
- LOC109727937 (serotonin N-acetyltransferase 1, chloroplastic)
